Monobactam biosynthesis - Pseudodesulfovibrio mercurii
KEGG pathway ddn00261
Organism: Pseudodesulfovibrio mercurii (Prokaryotes > Bacteria > Thermodesulfobacteriota > Pseudodesulfovibrio)
Genes are placed on KEGG's reference pathway by orthology. The organism may not use every step.
Only part of this genome's gene assignments is listed here.
Class: Metabolism > Biosynthesis of other secondary metabolites

[Reactions]
L-Aspartate => 4-Phospho-L-aspartate. ATP + L-Aspartate <=> ADP + 4-Phospho-L-aspartate (R00480, EC 2.7.2.4). Catalysed by aspartate kinase: DND132_0353.
Sulfate => Adenylyl sulfate. ATP + Sulfate <=> Diphosphate + Adenylyl sulfate (R00529, EC 2.7.7.4). Catalysed by sulfate adenylyltransferase: DND132_0082, DND132_2642.
Pyruvate + L-Aspartate 4-semialdehyde => (2S,4S)-4-Hydroxy-2,3,4,5-tetrahydrodipicolinate. L-Aspartate 4-semialdehyde + Pyruvate <=> (2S,4S)-4-Hydroxy-2,3,4,5-tetrahydrodipicolinate + H2O (R10147, EC 4.3.3.7). Catalysed by 4-hydroxy-tetrahydrodipicolinate synthase: DND132_0527.
(2S,4S)-4-Hydroxy-2,3,4,5-tetrahydrodipicolinate => 2,3,4,5-Tetrahydrodipicolinate. 2,3,4,5-Tetrahydrodipicolinate + NAD+ + H2O <=> (2S,4S)-4-Hydroxy-2,3,4,5-tetrahydrodipicolinate + NADH + H+ (R04198, EC 1.17.1.8). Catalysed by 4-hydroxy-tetrahydrodipicolinate reductase: DND132_0283.
(2S,4S)-4-Hydroxy-2,3,4,5-tetrahydrodipicolinate => 2,3,4,5-Tetrahydrodipicolinate. 2,3,4,5-Tetrahydrodipicolinate + NADP+ + H2O <=> (2S,4S)-4-Hydroxy-2,3,4,5-tetrahydrodipicolinate + NADPH + H+ (R04199, EC 1.17.1.8). Catalysed by 4-hydroxy-tetrahydrodipicolinate reductase: DND132_0283.

[Other genes on the map]
DND132_0715: aspartate-semialdehyde dehydrogenase [K00133; EC 1.2.1.11]
